A KEGG organism pathway
Organism: Halorussus salilacus (Prokaryotes > Archaea > Methanobacteriota > Halorussus)
Genes are placed on KEGG's reference pathway by orthology. The organism may not use every step.

## Reactions
  Penicillin => 6-Aminopenicillanate. Penicillin + H2O <=> Carboxylate + 6-Aminopenicillanate (R02170, EC 3.5.1.11). Catalysed by penicillin G amidase: NGM10_14635.

## Other genes on the map
  NGM10_11575: C45 family peptidase [K19200]

Name of this pathway: Penicillin and cephalosporin biosynthesis - Halorussus salilacus
KEGG pathway hayc00311
Class: Metabolism > Biosynthesis of other secondary metabolites
